Vegetative structure development

Organism: Digitaria exilis
Source: Plant Reactome R-DEX-9031670; GO: developmental vegetative growth (GO:0080186)

Inferred computationally, by protein orthology, from the curated rice pathway; names of forms and residue numbers follow that pathway's proteins.

Part of: Growth and developmental processes
Sub-pathways:
- Root structure development

Participating genes (sub-pathways included) (65): Dexi1A01G0001730, Dexi1A01G0015520, Dexi1A01G0016550, Dexi1A01G0017390, Dexi1A01G0017400, Dexi1A01G0017410, Dexi1B01G0001660, Dexi1B01G0015480, Dexi2A01G0007210, Dexi2B01G0006640, Dexi2B01G0012930, Dexi3A01G0011510, Dexi3A01G0014680, Dexi3A01G0025290, Dexi3B01G0011600, Dexi3B01G0014880, Dexi4A01G0000490, Dexi4A01G0006020, Dexi4A01G0006630, Dexi4A01G0013690, Dexi4B01G0000550, Dexi4B01G0003990, Dexi4B01G0004840, Dexi4B01G0006970, Dexi5A01G0000460, Dexi5A01G0021700, Dexi5A01G0026470, Dexi5A01G0027230, Dexi5A01G0030990, Dexi5A01G0031750, Dexi5A01G0032960, Dexi5A01G0035320, Dexi5A01G0035420, Dexi5A01G0037020, Dexi5B01G0000460, Dexi5B01G0021750, Dexi5B01G0026710, Dexi5B01G0027470, Dexi5B01G0031260, Dexi5B01G0032000, Dexi5B01G0033130, Dexi5B01G0035320, Dexi5B01G0035420, Dexi5B01G0036960, Dexi6A01G0004270, Dexi6B01G0003980, Dexi7A01G0011250, Dexi7A01G0011270, Dexi7B01G0012040, Dexi7B01G0012060, Dexi8A01G0011710, Dexi9A01G0009240, Dexi9A01G0015880, Dexi9A01G0016350, Dexi9A01G0027760, Dexi9A01G0038980, Dexi9B01G0008870, Dexi9B01G0012050, Dexi9B01G0012530, Dexi9B01G0023400, Dexi9B01G0026680, Dexi9B01G0037970, DexiUA01G0001320, DexiUA01G0008220, DexiUA01G0021310